Vancomycin resistance - Hyphomicrobium sp. MC1
KEGG pathway hmc01502
Organism: Hyphomicrobium sp. MC1 (Prokaryotes > Bacteria > Alphaproteobacteria > Hyphomicrobium)
The steps and any description are KEGG's general ones. This genome's genes are matched to them by orthology.
Class: Human Diseases > Drug resistance: antimicrobial

[Genes]
* ddlB (HYPMC_0339): D-alanine--D-alanine ligase [K01921; EC 6.3.2.4]
* HYPMC_2039: putative alanine racemase (alr-like) [K01775; EC 5.1.1.1]
* murF (HYPMC_0332): UDP-N-acetylmuramoyl-tripeptide--D-alanyl-D-alanine ligase [K01929; EC 6.3.2.10]
* mraY (HYPMC_0333): phospho-N-acetylmuramoyl-pentapeptide transferase [K01000; EC 2.7.8.13]
* murG (HYPMC_0336): Undecaprenyldiphospho-muramoylpentapeptide beta-N-acetylglucosaminyltransferase [K02563; EC 2.4.1.227]
